# Protein homeostasis > ubiquitin-proteasome system > N-degron pathways > Pro/N-degron pathway

Organism: Oryza sativa ssp. japonica
Source: MapMan bin assignment (PLAZA 5.0)

Protein homeostasis > ubiquitin-proteasome system > N-degron pathways > Pro/N-degron pathway > GID ubiquitination complex (9):
LOC4323863 LOC4325466 LOC4329666 LOC4332176 LOC4333716 LOC4337882 LOC4341403 LOC4348755 LOC9266581

Identifier: 19.2.1.3
Parent bin: Protein homeostasis > ubiquitin-proteasome system > N-degron pathways
Child terms with annotated genes: Protein homeostasis > ubiquitin-proteasome system > N-degron pathways > Pro/N-degron pathway > GID ubiquitination complex (9)
